Glyoxylate and dicarboxylate metabolism in Kibdelosporangium phytohabitans KLBMP1111
Subsystem of EMBL GEMs Kibdelosporangium phytohabitans KLBMP1111, a genome-scale metabolic model of Kibdelosporangium phytohabitans KLBMP1111. It holds 3 reactions and 5 genes.
The model file names no subsystems; reactions are grouped by the subsystem or pathway that their identifiers have in BiGG, VMH, KEGG or MetaCyc, so a group may be only a fragment of its pathway.

1. Glycolate oxidase, EC 1.1.3.15
   Glycolate + O2 → Glyoxylate + Hydrogen peroxide  (cytosol)
   Genes: WP_054289562.1 or WP_054296143.1

2. Glyoxylate oxidase
   Glyoxylate + H2O + Nicotinamide adenine dinucleotide → 2 H+ + Nicotinamide adenine dinucleotide - reduced + Oxalate  (cytosol)
   Genes: WP_054292685.1 or WP_063809973.1

3. Glycine oxidase, EC 1.4.3.19, 1.4.3.3
   Glycine + H2O + O2 → Glyoxylate + Hydrogen peroxide + Ammonium  (cytosol)
   Genes: WP_054290276.1